MapMan bin: Vesicle trafficking > exocytic trafficking > Exocyst complex > component SEC5
Species: Triticum dicoccoides
Database: MapMan bin assignment (PLAZA 5.0)
Identifier: 22.5.1.3
Parent bin: Vesicle trafficking > exocytic trafficking > Exocyst complex

Genes assigned to this bin (2):
- LOC119355144 (exocyst complex component SEC5B-like)
- LOC119364267 (exocyst complex component SEC5B-like)
